tamoxifen pharmacokinetics pathway
Chlorocebus sabaeus, Rat Genome Database Pathway Ontology annotations

The pathway of processing - absorption, distribution, metabolism or elimination - of tamoxifen - a SERM anti-estrogen drug. Genetic variations can result in changes in the availability of the drug. For instance, variation in CYP2D6, an important enzyme for the production of a primary drug metabolite, impacts on the available concentration of the drug.

Identifier: PW:0000838
Parent terms: is a tamoxifen drug pathway
Evidence codes: ISO sequence orthology

Genes annotated directly (15):
- CYP2C9 (cytochrome P450 family 2 subfamily C member 9): ISO PMID:12971802
- CYP2C8 (cytochrome P450 family 2 subfamily C member 8): ISO PMID:12971802
- CYP3A4 (cytochrome P450 family 3 subfamily A member 4): ISO from SMPDB; ISO PMID:12971802
- CYP2B6 (cytochrome P450 family 2 subfamily B member 6): ISO from SMPDB; ISO PMID:12971802
- CYP1A2 (cytochrome P450 family 1 subfamily A member 2): ISO PMID:12971802
- CYP1A1 (cytochrome P450 family 1 subfamily A member 1): ISO PMID:12971802
- CYP3A5 (cytochrome P450 family 3 subfamily A member 5): ISO from SMPDB; ISO PMID:12971802
- CYP2C19 (cytochrome P450 family 2 subfamily C member 19): ISO PMID:12971802
- SULT2A1 (sulfotransferase family 2A member 1): ISO PMID:16099924
- CYP2D6 (cytochrome P450 family 2 subfamily D member 6): ISO from SMPDB; ISO PMID:12971802
- ABCB1 (ATP binding cassette subfamily B member 1): ISO PMID:21148080
- SULT1A1 (sulfotransferase family 1A member 1): ISO from SMPDB; ISO PMID:19250197
- FMO1 (flavin containing dimethylaniline monoxygenase 1): ISO from SMPDB
- ESR1 (estrogen receptor 1): ISO from SMPDB
- FMO3 (flavin containing dimethylaniline monoxygenase 3): ISO from SMPDB
